Organism: Erysiphe pulchra. Proteins placed by automatic annotation (unreviewed entries).

Sub-pathway: (S)-3-hydroxy-3-methylglutaryl-CoA from 3-isovaleryl-CoA
Step 2 of 3: methylcrotonoyl-CoA carboxylase (EC 6.4.1.4). Genes: EPUL_000582 (A0A2S4Q0T5)
  3-methylbut-2-enoyl-CoA + hydrogencarbonate + ATP = 3-methyl-(2E)-glutaconyl-CoA + ADP + phosphate + H(+) [RHEA:13589]

Pathway: L-leucine degradation (amino-acid degradation) in Erysiphe pulchra.
